L-tryptophan biosynthesis in Seongchinamella unica

Class: Amino-acid biosynthesis. Proteins placed by automatic annotation (unreviewed entries).

Sub-pathway: L-tryptophan from chorismate
Step 1 of 5: anthranilate synthase (EC 4.1.3.27). Genes: trpE (E2F43_17970, A0A4R5LN21)
  chorismate + L-glutamine = anthranilate + pyruvate + L-glutamate + H(+) [RHEA:21732]
Step 2 of 5: anthranilate phosphoribosyltransferase (EC 2.4.2.18). Genes: trpD (E2F43_17960, A0A4R5LN44)
  N-(5-phospho-beta-D-ribosyl)anthranilate + diphosphate = 5-phospho-alpha-D-ribose 1-diphosphate + anthranilate [RHEA:11768]
Step 3 of 5: phosphoribosylanthranilate isomerase (EC 5.3.1.24). Genes: trpF (E2F43_09285, A0A4R5LS26)
  N-(5-phospho-beta-D-ribosyl)anthranilate = 1-(2-carboxyphenylamino)-1-deoxy-D-ribulose 5-phosphate [RHEA:21540]
Step 4 of 5: indole-3-glycerol-phosphate synthase (EC 4.1.1.48). Genes: trpC (E2F43_17955, A0A4R5LNC0)
  1-(2-carboxyphenylamino)-1-deoxy-D-ribulose 5-phosphate + H(+) = (1S,2R)-1-C-(indol-3-yl)glycerol 3-phosphate + CO2 + H2O [RHEA:23476]
Step 5 of 5: tryptophan synthase (EC 4.2.1.20). Genes: trpA (E2F43_09295, A0A4R5LS24), trpB (E2F43_09290, A0A4V2ZXA3)
  (1S,2R)-1-C-(indol-3-yl)glycerol 3-phosphate + L-serine = D-glyceraldehyde 3-phosphate + L-tryptophan + H2O [RHEA:10532]
